Pathway: Dioxin degradation - Halopseudomonas phragmitis
KEGG pathway ppha00621
Organism: Halopseudomonas phragmitis (Prokaryotes > Bacteria > other Gammaproteobacteria > Halopseudomonas)
Projected from a reference pathway through KEGG orthologs, so not all of it need apply to this organism.
Only part of this genome's gene assignments is listed here.
Class: Metabolism > Xenobiotics biodegradation and metabolism

Reactions:
  2-Hydroxy-6-oxo-6-phenylhexa-2,4-dienoate => 2-Hydroxy-2,4-pentadienoate + Benzoate. 2-Hydroxy-6-oxo-6-phenylhexa-2,4-dienoate + H2O <=> Benzoate + 2-Hydroxy-2,4-pentadienoate (R02606, EC 3.7.1.8). Catalysed by 2,6-dioxo-6-phenylhexa-3-enoate hydrolase: BVH74_16335.
  2-Hydroxy-6-oxo-6-(4'-chlorophenyl)-hexa-2,4-dienoate => 2-Hydroxy-2,4-pentadienoate + 4-Chlorobenzoate. 2-Hydroxy-6-oxo-6-(4'-chlorophenyl)-hexa-2,4-dienoate + H2O <=> 4-Chlorobenzoate + 2-Hydroxy-2,4-pentadienoate (R05359, EC 3.7.1.8). Catalysed by 2,6-dioxo-6-phenylhexa-3-enoate hydrolase: BVH74_16335.
  4-Hydroxy-2-oxopentanoate => Pyruvate + Acetaldehyde. Acetaldehyde + Pyruvate <=> 4-Hydroxy-2-oxopentanoate (R00750, EC 4.1.3.39). Catalysed by 4-hydroxy 2-oxovalerate aldolase: BVH74_06165, BVH74_11175.
  Acetaldehyde => Acetyl-CoA. Acetaldehyde + CoA + NAD+ <=> Acetyl-CoA + NADH + H+ (R00228, EC 1.2.1.10). Catalysed by acetaldehyde dehydrogenase: BVH74_16345; acetaldehyde/propanal dehydrogenase: BVH74_17965.
  gamma-Oxalocrotonate => 2-Hydroxy-2,4-pentadienoate. gamma-Oxalocrotonate <=> 2-Hydroxy-2,4-pentadienoate + CO2 (R02602, EC 4.1.1.77). Catalysed by 2-oxo-3-hexenedioate decarboxylase: BVH74_06170.
